A KEGG organism pathway
Organism: Corynebacterium geronticis (Prokaryotes > Bacteria > Actinomycetota > Corynebacterium)
Genes are placed on KEGG's reference pathway by orthology. The organism may not use every step.

## Reactions
- L-Selenocysteine => L-Alanine + Hydrogen selenide. L-Selenocysteine + Reduced acceptor <=> Hydrogen selenide + L-Alanine + Acceptor (R03599, EC 4.4.1.16). Catalysed by cysteine desulfurase / selenocysteine lyase: csd (CGERO_05810).
- L-Selenocysteine => L-Selenocystathionine. O-Phosphorylhomoserine + L-Selenocysteine <=> L-Selenocystathionine + Orthophosphate (R04944, EC 2.5.1.48). Catalysed by cystathionine gamma-synthase: metB (CGERO_08340).
- L-Selenocystathionine => Selenohomocysteine. L-Selenocystathionine + H2O <=> Selenohomocysteine + Ammonia + Pyruvate (R04941, EC 4.4.1.13). Catalysed by cysteine-S-conjugate beta-lyase: patB (CGERO_08030).
- Selenohomocysteine => L-Selenomethionine. Selenohomocysteine + 5-Methyltetrahydropteroyltri-L-glutamate <=> L-Selenomethionine + Tetrahydropteroyltri-L-glutamate (R09365, EC 2.1.1.13). Catalysed by 5-methyltetrahydrofolate--homocysteine methyltransferase: metH (CGERO_05615).
- L-Selenomethionine => Selenomethionyl-tRNA(Met). ATP + L-Selenomethionine + tRNA(Met) <=> AMP + Diphosphate + Selenomethionyl-tRNA(Met) (R04773, EC 6.1.1.10). Catalysed by methionyl-tRNA synthetase: metG (CGERO_03600).
- L-Selenocysteine => L-Selenocystathionine. O-Succinyl-L-homoserine + L-Selenocysteine <=> L-Selenocystathionine + Succinate (R04946, EC 2.5.1.48). Catalysed by cystathionine gamma-synthase: metB.
- Selenite => Hydrogen selenide. Hydrogen selenide + 3 NADP+ + 3 H2O <=> Selenite + 3 NADPH + 5 H+ (R03596, EC 1.8.1.9). Catalysed by thioredoxin reductase (NADPH): trxB (CGERO_10730).
- Methylselenic acid => Methaneselenol. 2 NADPH + 2 H+ + Methylselenic acid <=> 2 NADP+ + 2 H2O + Methaneselenol (R09372, EC 1.8.1.9). Catalysed by thioredoxin reductase (NADPH): trxB.

The pathway described above: Selenocompound metabolism - Corynebacterium geronticis
KEGG pathway cgk00450
Class: Metabolism > Metabolism of other amino acids
